# Amphetamine addiction - Pteropus alecto (black flying fox)
KEGG pathway pale05031
Organism: Pteropus alecto (black flying fox) (Eukaryotes > Animals > Mammals > Chiroptera)
Genes are placed on KEGG's reference pathway by orthology. The organism may not use every step.
Class: Human Diseases > Substance dependence

Interactions and regulation (reference wiring, genes placed by orthology):
Key: -> activation, -| inhibition, => induced expression, =| repressed expression, --- binding, -+- dissociation, ..> indirect effect, -/- lost interaction, ... state change.
Dopamine -> DRD1
Amfetamine (INN) -| MAOA/MAOB
PRKCA/PRKCB/PRKCG -> SLC6A3
SLC6A3 --- STX1A
L-Glutamate -> GRIN1 group (GRIN1, GRIN2A, GRIN2B, GRIN2C, GRIN2D, GRIN3A, GRIN3B); GRIA1 group (GRIA1, GRIA2, GRIA4, 102892117 [GRIA3])
Calcium cation --- CALML6 group (CALML6, CALM1, CALML4, CALM2, CALM3, 102881744 [CALM], 102891673 [CALM])
CALML6 group -> CAMK2D group (CAMK2D, CAMK2A, CAMK2B, CAMK2G, CAMK4)
CAMK2D group -> CREB1 group (CREB1, ATF2, ATF4, CREB3L4, CREB3L3, CREB3L2, CREB3, CREB3L1, CREB5, ATF6B)
CREB1 group => PDYN; ARC; FOS
Amfetamine (INN) -> CAMK2A group (CAMK2D, CAMK2A, CAMK2B, CAMK2G)
CAMK2A group -> SLC6A3
DRD1 -> 102884106 [GNAS]/102889764 [GNAS]
102884106 [GNAS]/102889764 [GNAS] -> ADCY5
ADCY5 -> 3',5'-Cyclic AMP
3',5'-Cyclic AMP -> PRKACB/PRKACA
PRKACB/PRKACA -> GRIA1 group; GRIN1 group; CACNA1C/CACNA1D (phosphorylation)
PPP1R1B -| PPP1CB/PPP1CC/PPP1CA
PPP1CB/PPP1CC/PPP1CA -| CREB1 group (dephosphorylation)
CALML6 group -> PPP3CA group (PPP3CA, PPP3CB, PPP3CC, PPP3R1, PPP3R2)
CREB1 group => FOSB
FOSB --- JUN; SIRT1; HDAC2/HDAC1
FOSB =| FOS
SIRT1 =| FOS
HDAC2/HDAC1 =| FOS

Genes:
MAOA (102878757): amine oxidase [flavin-containing] A [K00274; EC 1.4.3.4]
MAOB (102879012): amine oxidase [flavin-containing] B [K00274; EC 1.4.3.4]
DDC (102893985): aromatic-L-amino-acid decarboxylase [K01593; EC 4.1.1.28, 4.1.1.105]
102881744: calmodulin-like [K02183]
CALML6 (102884196): calmodulin-like protein 6 [K02183]
CALM1 (102886058): calmodulin-1 [K02183]
102891673: calmodulin-like [K02183]
CALML4 (102893109): LOW QUALITY PROTEIN: calmodulin-like protein 4 [K02183]
CALM2 (102894226): calmodulin-2 isoform X1 [K02183]
CALM3 (102897273): calmodulin-3 [K02183]
PRKCA (102887078): protein kinase C alpha type [K02677; EC 2.7.11.13]
DRD1 (102897814): D(1A) dopamine receptor [K04144]
PRKACB (102877853): cAMP-dependent protein kinase catalytic subunit beta isoform X1 [K04345; EC 2.7.11.11]
PRKACA (102886679): cAMP-dependent protein kinase catalytic subunit alpha [K04345; EC 2.7.11.11]
PPP3CA (102880029): serine/threonine-protein phosphatase 2B catalytic subunit alpha isoform isoform X1 [K04348; EC 3.1.3.16]
PPP3CB (102883156): serine/threonine-protein phosphatase 2B catalytic subunit beta isoform isoform X1 [K04348; EC 3.1.3.16]
PPP3CC (102898473): serine/threonine-protein phosphatase 2B catalytic subunit gamma isoform isoform X1 [K04348; EC 3.1.3.16]
ATF4 (102896553): cyclic AMP-dependent transcription factor ATF-4 [K04374]
FOS (102891428): proto-oncogene c-Fos [K04379]
JUN (102896121): transcription factor AP-1 [K04448]
ATF2 (102889014): cyclic AMP-dependent transcription factor ATF-2 isoform X1 [K04450]
CAMK2D (102880869): calcium/calmodulin-dependent protein kinase type II subunit delta [K04515; EC 2.7.11.17]
CAMK2A (102888385): calcium/calmodulin-dependent protein kinase type II subunit alpha isoform X1 [K04515; EC 2.7.11.17]
CAMK2B (102888982): calcium/calmodulin-dependent protein kinase type II subunit beta [K04515; EC 2.7.11.17]
CAMK2G (102896030): calcium/calmodulin-dependent protein kinase type II subunit gamma [K04515; EC 2.7.11.17]
STX1A (102898778): syntaxin-1A isoform X1 [K04560]
102884106: neuroendocrine secretory protein 55-like [K04632]
102889764: guanine nucleotide-binding protein G(s) subunit alpha isoforms XLas [K04632]
CACNA1C (102882682): voltage-dependent L-type calcium channel subunit alpha-1C isoform X2 [K04850]
CACNA1D (102888351): voltage-dependent L-type calcium channel subunit alpha-1D [K04851]
SLC6A3 (102895017): solute carrier family 6 (neurotransmitter transporter, dopamine) member 3 [K05036]
GRIA1 (102897005): glutamate receptor 1 isoform X1 [K05197]
GRIA2 (102891151): glutamate receptor 2 isoform X1 [K05198]
102892117: glutamate receptor 3 [K05199]
GRIA4 (102887651): glutamate receptor 4 isoform X1 [K05200]
GRIN1 (102894415): glutamate receptor ionotropic, NMDA 1 [K05208]
GRIN2A (102898336): glutamate receptor ionotropic, NMDA 2A [K05209]
GRIN2B (102882716): glutamate receptor ionotropic, NMDA 2B [K05210]
GRIN2C (102881285): LOW QUALITY PROTEIN: glutamate receptor ionotropic, NMDA 2C [K05211]
GRIN2D (102887718): glutamate receptor ionotropic, NMDA 2D [K05212]
GRIN3A (102895744): glutamate receptor ionotropic, NMDA 3A isoform X2 [K05213]
GRIN3B (102889943): LOW QUALITY PROTEIN: glutamate receptor ionotropic, NMDA 3B [K05214]
CAMK4 (102879333): calcium/calmodulin-dependent protein kinase type IV [K05869; EC 2.7.11.17]
CREB1 (102888198): cyclic AMP-responsive element-binding protein 1 isoform X1 [K05870]
HDAC2 (102878536): histone deacetylase 2 [K06067; EC 3.5.1.98]
HDAC1 (102890938): histone deacetylase 1 [K06067; EC 3.5.1.98]
PPP3R1 (102894471): calcineurin subunit B type 1 [K06268]
PPP3R2 (102895490): calcineurin subunit B type 2 [K06268]
PPP1CB (102881448): serine/threonine-protein phosphatase PP1-beta catalytic subunit [K06269; EC 3.1.3.16]
PPP1CC (102887827): serine/threonine-protein phosphatase PP1-gamma catalytic subunit [K06269; EC 3.1.3.16]
PPP1CA (102892254): serine/threonine-protein phosphatase PP1-alpha catalytic subunit [K06269; EC 3.1.3.16]
ADCY5 (102897495): adenylate cyclase type 5 [K08045; EC 4.6.1.1]
SLC18A1 (102892885): MFS transporter, DHA1 family, solute carrier family 18 (vesicular amine transporter), member A1/2 [K08155]
SLC18A2 (102896474): MFS transporter, DHA1 family, solute carrier family 18 (vesicular amine transporter), member A1/2 [K08155]
FOSB (102892179): protein fosB [K09029]
CREB5 (102884583): cyclic AMP-responsive element-binding protein 5 isoform X1 [K09047]
CREB3L4 (102878515): cyclic AMP-responsive element-binding protein 3-like protein 4 [K09048]
CREB3L3 (102879289): cyclic AMP-responsive element-binding protein 3-like protein 3 [K09048]
CREB3L2 (102882888): cyclic AMP-responsive element-binding protein 3-like protein 2 isoform X1 [K09048]
CREB3 (102886510): cyclic AMP-responsive element-binding protein 3 isoform X1 [K09048]
CREB3L1 (102894633): cyclic AMP-responsive element-binding protein 3-like protein 1 isoform X1 [K09048]
ATF6B (102898128): cyclic AMP-dependent transcription factor ATF-6 beta isoform X3 [K09049]
SIRT1 (102880351): NAD-dependent protein deacetylase sirtuin-1 isoform X1 [K11411; EC 2.3.1.286]
PPP1R1B (102886873): protein phosphatase 1 regulatory subunit 1B isoform X1 [K15494]
PDYN (102880963): proenkephalin-B [K15840]
ARC (102879499): activity-regulated cytoskeleton-associated protein [K15867]
PRKCB (102880663): protein kinase C beta type [K19662; EC 2.7.11.13]
PRKCG (102888961): protein kinase C gamma type [K19663; EC 2.7.11.13]
